One subsystem of AGORA2 Clostridium baratii 796 15, a genome-scale metabolic model of Clostridium baratii 796 15, version 2.01: 3 reactions and 1 gene.

reaction | equation | compartment | EC | gene rule | PMID
Aminobutyraldehyde Dehydrogenase | 4-Aminobutanal + H2O + NAD+ -> 4-Aminobutanoate + 2 H+ + NADH | cytosol | 1.2.1.-, 1.2.1.19, 1.2.1.3 | A1M12_RS05250 | -
4-Aminobutyraldehyde:nad[c]+ oxidoreductase | 4-Aminobutanal + H2O + NADP+ <-> 4-Aminobutanoate + 2 H+ + NADPH | cytosol | 1.2.1.3 | A1M12_RS05250 | -
Beta-Aminopropion Aldehyde:NAD+ Oxidoreductase | beta-Aminopropion aldehyde + H2O + NAD+ -> beta-alanine + 2 H+ + NADH | cytosol | - | A1M12_RS05250 | -

Subsystem: Beta-alanine metabolism